Lyases: carbon-nitrogen lyases (EC 4.3) in the metabolic network bigg_iMM1415 of Mus musculus (Mouse)

- L-Serine hydro-lyase (SERHL): L-serine => 2-aminoprop-2-enoate + H2O [cytoplasm]. Genes: Sds. EC 4.3.1.17
- L-threonine deaminase (THRD_L): L-threonine => 2-oxobutanoate + NH4(+) [cytoplasm]. Genes: Sds. EC 4.3.1.19, 4.3.1.17
- Argininosuccinate lyase (ARGSL): H(+) + fumarate + L-arginine <=> Argininosuccinic acid [cytoplasm]. Genes: Asl. EC 4.3.2.1
- Adenylosuccinate lyase (ADSL2r): (2S)-2-[5-amino-1-(5-phospho-beta-D-ribosyl)imidazole-4-carboxamido]succinate => 5-amino-1-(5-phospho-beta-D-ribosyl)imidazole-4-carboxamide + fumarate [cytoplasm]. Genes: Adsl. EC 4.3.2.2
- Adenylsuccinate lyase (ADSL1r): N6-(1,2-Dicarboxyethyl)-AMP => AMP + 4 H(+) + fumarate [cytoplasm]. Genes: Adsl. EC 4.3.2.2
- Histidase r (HISDr): L-histidine => urocanate + NH4(+) [cytoplasm]. Genes: Hal. EC 4.3.1.3
- Formimidoyltransferase cyclodeaminase reversible (FTCD): 5-Formiminotetrahydrofolate + 2 H(+) => (6R)-5,10-methenyltetrahydrofolate + NH4(+) [cytoplasm]. Genes: Ftcd. EC 4.3.1.4
- 2-Aminoacrylate hydrolysis (2AMACHYD): 2-aminoprop-2-enoate + H2O => pyruvate + NH4(+) [cytoplasm]. EC 4.3.1.17
